Organism: Mus musculus (translated from human by orthology)
Evidence: text mining, prediction, high-throughput screens or automatic expansion of pathway diagrams; not curated as such by hand

Text-mined or predicted regulation:
Cdk2 (Cyclin-dependent kinase 2) acts on [this gene product] [NetworKIN; PMID 17570479]
Ar (Androgen receptor) regulates transcription of [this gene product] [HTRIdb, RegNetwork, TRED, DoRothEA confidence D; PMID 20610535]
Bhlhe41 (Class E basic helix-loop-helix protein 41) represses transcription of [this gene product] [GEREDB; PMID 18342625]
Nr1h3 (Oxysterols receptor LXR-alpha) induces transcription of [this gene product] [ExTRI; PMID 18511497]
Nr3c1 (Glucocorticoid receptor) represses transcription of [this gene product] [GEREDB; PMID 11014236]
Tp53 (Cellular tumor antigen p53) induces transcription of [this gene product] [ExTRI; PMID 15950182]
Transcription factors without a cited paper, each regulates transcription of [this gene product]: Atf3, Foxk1, Hhex, Klf13, Rfx5, Srebf1, Tfdp1, Tgif2, Usf2, Znf207 [ReMap, DoRothEA confidence D]; Bhlhe40 [ARACNe-GTEx, ENCODE-proximal, ReMap, DoRothEA confidence C]; Cebpa, Egr1, Esr1, Ets1, Mitf, Stat1, Tfap2c [PAZAR, DoRothEA confidence D]; Ep300, Fosl2, Foxa2, Hnf4g, Jund, Max, Nrf1, Rxra, Tcf4 [ENCODE-proximal]; Fos [JASPAR, PAZAR, DoRothEA confidence C]; Foxa1 [ENCODE-proximal, PAZAR, DoRothEA confidence D]; Hnf4a [ENCODE-proximal, HOCOMOCO, JASPAR, PAZAR, DoRothEA confidence C]
Phosphorylation at Ser23 by Cdk2 [KEA; PMID 17570479]

Target: Nr1d1
Identifier: Q3UV55
Protein name: Nuclear receptor subfamily 1 group D member 1